Lipopolysaccharide biosynthesis in Ruegeria arenilitoris

Class: Bacterial outer membrane biogenesis. Proteins placed by automatic annotation (unreviewed entries).

Member: 3-deoxy-8-phosphooctulonate synthase (EC 2.5.1.55). Genes: kdsA (RUA8715_03218, A0A238KYM8)
  D-arabinose 5-phosphate + phosphoenolpyruvate + H2O = 3-deoxy-alpha-D-manno-2-octulosonate-8-phosphate + phosphate [RHEA:14053]
